Solute transport > carrier-mediated transport > MOP superfamily > MATE family > metabolite transporter (EDS5)
Calamus simplicifolius, MapMan bin assignment (PLAZA 5.0)

Identifier: 24.2.4.1.2
Parent bin: Solute transport > carrier-mediated transport > MOP superfamily > MATE family

Genes assigned to this bin (1):
- CALSI_Maker00029882
